A KEGG organism pathway
Organism: Rasiella rasia (Prokaryotes > Bacteria > Bacteroidota > Rasiella)
Derived from the reference map by orthology, which does not show that the pathway is active here.
Only part of this genome's gene assignments is listed here.

Reaction sequence 1 (genes listed for only part of it)
(1) Pantothenate => D-4'-Phosphopantothenate. Reaction R03018.
(2) D-4'-Phosphopantothenate => (R)-4'-Phosphopantothenoyl-L-cysteine. CTP + D-4'-Phosphopantothenate + L-Cysteine <=> CMP + Diphosphate + (R)-4'-Phosphopantothenoyl-L-cysteine (R04231, EC 6.3.2.5). Catalysed by phosphopantothenoylcysteine decarboxylase / phosphopantothenate---cysteine ligase: coaBC (G5B37_14450).
(3) (R)-4'-Phosphopantothenoyl-L-cysteine => Pantetheine 4'-phosphate. (R)-4'-Phosphopantothenoyl-L-cysteine <=> Pantetheine 4'-phosphate + CO2 (R03269, EC 4.1.1.36). Catalysed by phosphopantothenoylcysteine decarboxylase / phosphopantothenate---cysteine ligase: coaBC.
(4) Pantetheine 4'-phosphate <=> Dephospho-CoA. ATP + Pantetheine 4'-phosphate <=> Diphosphate + Dephospho-CoA (R03035, EC 2.7.7.3). Catalysed by pantetheine-phosphate adenylyltransferase: coaD (G5B37_06095).
(5) Dephospho-CoA => CoA. Reaction R00130.

Further reactions
* 3-Methyl-2-oxobutanoic acid => 2-Dehydropantoate. 5,10-Methylenetetrahydrofolate + 3-Methyl-2-oxobutanoic acid + H2O <=> Tetrahydrofolate + 2-Dehydropantoate (R01226, EC 2.1.2.11). Catalysed by 3-methyl-2-oxobutanoate hydroxymethyltransferase: panB (G5B37_01070).
* 3-Aminopropanal => beta-Alanine. 3-Aminopropanal + NAD+ + H2O <=> beta-Alanine + NADH + H+ (R00904, EC 1.2.1.3). Catalysed by aldehyde dehydrogenase (NAD+): G5B37_14860.

This pathway is Pantothenate and CoA biosynthesis - Rasiella rasia.
KEGG pathway mgel00770
Class: Metabolism > Metabolism of cofactors and vitamins

Modules complete in this genome
* Coenzyme A biosynthesis, pantothenate => CoA (M00120)
